Nucleotide excision repair - Kineothrix sp. MB12-C1
KEGG pathway kib03420
Organism: Kineothrix sp. MB12-C1 (Prokaryotes > Bacteria > Clostridia > Kineothrix)
Projected from a reference pathway through KEGG orthologs, so not all of it need apply to this organism.
Only part of this genome's gene assignments is listed here.
Class: Genetic Information Processing > Replication and repair

Nucleotide excision repair (NER) is a mechanism to recognize and repair bulky DNA damage caused by compounds, environmental carcinogens, and exposure to UV-light. In humans hereditary defects in the NER pathway are linked to at least three diseases: xeroderma pigmentosum (XP), Cockayne syndrome (CS), and trichothiodystrophy (TTD). The repair of damaged DNA involves at least 30 polypeptides within two different sub-pathways of NER known as transcription-coupled repair (TCR-NER) and global genome repair (GGR-NER). TCR refers to the expedited repair of lesions located in the actively transcribed strand of genes by RNA polymerase II (RNAP II). In GGR-NER the first step of damage recognition involves XPC-hHR23B complex together with XPE complex (in prokaryotes, uvrAB complex). The following steps of GGR-NER and TCR-NER are similar.

## Genes
ligA (RBB56_15830): DNA ligase (NAD+) [K01972; EC 6.5.1.2]
ligA (RBB56_15960): DNA ligase (NAD+) [K01972; EC 6.5.1.2]
polA (RBB56_17685): DNA polymerase I [K02335; EC 2.7.7.7]
uvrA (RBB56_12050): excinuclease ABC subunit A [K03701]
uvrB (RBB56_12045): excinuclease ABC subunit B [K03702]
uvrC (RBB56_11520): excinuclease ABC subunit C [K03703]
mfd (RBB56_07490): transcription-repair coupling factor (superfamily II helicase) [K03723; EC 5.6.2.4]
